Fatty acid elongation in Serratia proteamaculans (strain 568)
Subsystem of Path2Models BMID000000140805, a genome-scale metabolic model of Serratia proteamaculans (strain 568). It holds 25 reactions and 23 genes.
The model assigns no subsystems; reactions are grouped by the KEGG pathway of their KEGG reaction, so a group may be only a fragment of its pathway. Arrows are two-way because the pipeline did not curate directions.

1. butanoyl-CoA:acetyl-CoA C-butanoyltransferase, EC 2.3.1.155, 2.3.1.16, 2.3.1.9
   CoA + 3-oxohexanoyl-CoA <-> acetyl-CoA(4-) + butanoyl-CoA  (intracellular)
   Genes: Spro_0592 or Spro_4857 or Spro_0260 or Spro_3379

2. Hexanoyl-CoA:acetyl-CoA C-acyltransferase, EC 2.3.1.155, 2.3.1.16, 2.3.1.9
   CoA + 3-oxooctanoyl-CoA <-> acetyl-CoA(4-) + hexanoyl-CoA  (intracellular)
   Genes: Spro_0260 or Spro_3379

3. Octanoyl-CoA:acetyl-CoA C-acyltransferase, EC 2.3.1.155, 2.3.1.16, 2.3.1.9
   CoA + 3-oxodecanoyl-CoA <-> acetyl-CoA(4-) + octanoyl-CoA(4-)  (intracellular)
   Genes: Spro_0260 or Spro_3379

4. Decanoyl-CoA:acetyl-CoA C-acyltransferase, EC 2.3.1.155, 2.3.1.16, 2.3.1.9
   CoA + 3-oxolauroyl-CoA <-> acetyl-CoA(4-) + decanoyl-CoA  (intracellular)
   Genes: Spro_0260 or Spro_3379

5. Lauroyl-CoA:acetyl-CoA C-acyltransferase, EC 2.3.1.155, 2.3.1.16, 2.3.1.9
   CoA + 3-oxotetradecanoyl-CoA <-> acetyl-CoA(4-) + lauroyl-CoA(4-)  (intracellular)
   Genes: Spro_0260 or Spro_3379

6. myristoyl-CoA:acetylCoA C-myristoyltransferase, EC 2.3.1.155, 2.3.1.16, 2.3.1.9
   CoA + 3-oxopalmitoyl-CoA(4-) <-> acetyl-CoA(4-) + myristoyl-CoA(4-)  (intracellular)
   Genes: Spro_0260 or Spro_3379

7. trans-Tetradec-2-enoyl-CoA reductase, EC 1.3.1.38, 1.3.1.8
   H(+) + NADPH + trans-tetradec-2-enoyl-CoA <-> myristoyl-CoA(4-) + NADP(+)  (intracellular)
   Genes: Spro_0949

8. hexadecanoyl-CoA:NADP+ trans-2-oxidoreductase, EC 1.3.1.38, 1.3.1.8
   H(+) + (E)-hexadec-2-enoyl-CoA + NADPH <-> NADP(+) + palmitoyl-CoA  (intracellular)
   Genes: Spro_0949

9. trans-Dodec-2-enoyl-CoA reductase, EC 1.3.1.38, 1.3.1.8
   H(+) + NADPH + trans-dodec-2-enoyl-CoA(4-) <-> lauroyl-CoA(4-) + NADP(+)  (intracellular)
   Genes: Spro_0949

10. trans-Dec-2-enoyl-CoA reductase, EC 1.3.1.38, 1.3.1.8
   H(+) + trans-dec-2-enoyl-CoA + NADPH <-> decanoyl-CoA + NADP(+)  (intracellular)
   Genes: Spro_0949

11. trans-Oct-2-enoyl-CoA reductase, EC 1.3.1.38, 1.3.1.8
   H(+) + NADPH + trans-oct-2-enoyl-CoA <-> octanoyl-CoA(4-) + NADP(+)  (intracellular)
   Genes: Spro_0949

12. trans-Hex-2-enoyl-CoA reductase, EC 1.3.1.38, 1.3.1.8
   H(+) + NADPH + trans-hex-2-enoyl-CoA <-> NADP(+) + hexanoyl-CoA  (intracellular)
   Genes: Spro_0949

13. Palmitoyl-CoA hydrolase, EC 3.1.2.2, 3.1.2.22
   H2O + palmitoyl-CoA <-> H(+) + palmitate + CoA  (intracellular)
   Genes: Spro_2678 or Spro_1111 or Spro_1157 or Spro_0747 or Spro_2474 or Spro_2760 or MetaCyc_GI55_1320_MONOMER or MetaCyc_GI55_2737_MONOMER or MetaCyc_GI55_3350_MONOMER or MetaCyc_GI55_1148_MONOMER

14. (S)-hydroxyhexanoyl-CoA:NAD+ oxidoreductase, EC 1.1.1.211, 1.1.1.35
   H(+) + NADH(2-) + 3-oxohexanoyl-CoA <-> (S)-3-hydroxyhexanoyl-CoA + NAD(+)  (intracellular)
   Genes: Spro_0261 or Spro_3378

15. (S)-Hydroxyhexanoyl-CoA hydro-lyase, EC 4.2.1.-, 4.2.1.17, 4.2.1.74
   H2O + trans-hex-2-enoyl-CoA <-> (S)-3-hydroxyhexanoyl-CoA  (intracellular)
   Genes: Spro_0261 or Spro_3077 or Spro_3378

16. (S)-hydroxyoctanoyl-CoA:NAD+ oxidoreductase, EC 1.1.1.211, 1.1.1.35
   H(+) + NADH(2-) + 3-oxooctanoyl-CoA <-> (S)-3-hydroxyoctanoyl-CoA + NAD(+)  (intracellular)
   Genes: Spro_0261 or Spro_3378

17. (S)-Hydroxyoctanoyl-CoA hydro-lyase, EC 4.2.1.17, 4.2.1.74
   H2O + trans-oct-2-enoyl-CoA <-> (S)-3-hydroxyoctanoyl-CoA  (intracellular)
   Genes: Spro_0261 or Spro_3077 or Spro_3378

18. (S)-hydroxydecanoyl-CoA:NAD+ oxidoreductase, EC 1.1.1.211, 1.1.1.35
   H(+) + NADH(2-) + 3-oxodecanoyl-CoA <-> (S)-3-hydroxydecanoyl-CoA + NAD(+)  (intracellular)
   Genes: Spro_0261 or Spro_3378

19. (S)-Hydroxydecanoyl-CoA hydro-lyase, EC 4.2.1.17, 4.2.1.74
   H2O + trans-dec-2-enoyl-CoA <-> (S)-3-hydroxydecanoyl-CoA  (intracellular)
   Genes: Spro_0261 or Spro_3077 or Spro_3378 or MetaCyc_GI55_1879_MONOMER or MetaCyc_GI55_3132_MONOMER or MetaCyc_GI55_3139_MONOMER or MetaCyc_GI55_3665_MONOMER or MetaCyc_GI55_4836_MONOMER

20. (S)-3-hydroxydodecanoyl-CoA:NAD+ oxidoreductase, EC 1.1.1.211, 1.1.1.35
   H(+) + NADH(2-) + 3-oxolauroyl-CoA <-> (S)-3-hydroxylauroyl-CoA + NAD(+)  (intracellular)
   Genes: Spro_0261 or Spro_3378

21. (S)-3-Hydroxydodecanoyl-CoA hydro-lyase, EC 4.2.1.17, 4.2.1.74
   H2O + trans-dodec-2-enoyl-CoA(4-) <-> (S)-3-hydroxylauroyl-CoA  (intracellular)
   Genes: Spro_0261 or Spro_3077 or Spro_3378

22. (S)-3-Hydroxytetradecanoyl-CoA:NAD+ oxidoreductase, EC 1.1.1.211, 1.1.1.35
   H(+) + NADH(2-) + 3-oxotetradecanoyl-CoA <-> (S)-3-hydroxytetradecanoyl-CoA + NAD(+)  (intracellular)
   Genes: Spro_0261 or Spro_3378

23. (S)-3-Hydroxytetradecanoyl-CoA hydro-lyase, EC 4.2.1.17, 4.2.1.74
   H2O + trans-tetradec-2-enoyl-CoA <-> (S)-3-hydroxytetradecanoyl-CoA  (intracellular)
   Genes: Spro_0261 or Spro_3077 or Spro_3378

24. (S)-3-Hydroxyhexadecanoyl-CoA:NAD+ oxidoreductase, EC 1.1.1.211, 1.1.1.35
   H(+) + NADH(2-) + 3-oxopalmitoyl-CoA(4-) <-> NAD(+) + (S)-3-hydroxypalmitoyl-CoA  (intracellular)
   Genes: Spro_0261 or Spro_3378

25. (S)-3-Hydroxyhexadecanoyl-CoA hydro-lyase, EC 4.2.1.17, 4.2.1.74
   H2O + (E)-hexadec-2-enoyl-CoA <-> (S)-3-hydroxypalmitoyl-CoA  (intracellular)
   Genes: Spro_0261 or Spro_3077 or Spro_3378